Pathway: Amino sugar and nucleotide sugar metabolism - Biomphalaria glabrata (bloodfluke planorb)
KEGG pathway bgt00520
Organism: Biomphalaria glabrata (bloodfluke planorb) (Eukaryotes > Animals > other Protostomes > Mollusks)
Genes are placed on KEGG's reference pathway by orthology. The organism may not use every step.
Class: Metabolism > Carbohydrate metabolism

## UDP-GlcNAc biosynthesis, eukaryotes, Fru-6P => UDP-GlcNAc (module M00892, complete in this genome)
1. D-Fructose 6-phosphate => D-Glucosamine 6-phosphate. L-Glutamine + D-Fructose 6-phosphate <=> L-Glutamate + D-Glucosamine 6-phosphate (R00768, EC 2.6.1.16). Catalysed by glutamine---fructose-6-phosphate transaminase (isomerizing): 106067969, 106052123.
2. D-Glucosamine 6-phosphate => N-Acetyl-D-glucosamine 6-phosphate. Acetyl-CoA + D-Glucosamine 6-phosphate <=> CoA + N-Acetyl-D-glucosamine 6-phosphate (R02058, EC 2.3.1.4). Catalysed by glucosamine-phosphate N-acetyltransferase: 106069569.
3. N-Acetyl-D-glucosamine 6-phosphate <=> N-Acetyl-alpha-D-glucosamine 1-phosphate (R08193, EC 5.4.2.3). Catalysed by phosphoacetylglucosamine mutase: 106063287.
4. N-Acetyl-alpha-D-glucosamine 1-phosphate => UDP-N-acetyl-alpha-D-glucosamine. UTP + N-Acetyl-alpha-D-glucosamine 1-phosphate <=> Diphosphate + UDP-N-acetyl-alpha-D-glucosamine (R00416, EC 2.7.7.23). Catalysed by UDP-N-acetylglucosamine/UDP-N-acetylgalactosamine diphosphorylase: 106061083.

## UDP-Glc biosynthesis, Glc => UDP-Glc (module M00549, complete in this genome)
1. alpha-D-Glucose => alpha-D-Glucose 6-phosphate. ATP + alpha-D-Glucose <=> ADP + alpha-D-Glucose 6-phosphate (R01786, EC 2.7.1.1). Catalysed by hexokinase: 106068567, 106070880.
2. alpha-D-Glucose 6-phosphate <=> D-Glucose 1-phosphate. D-Glucose 1-phosphate <=> alpha-D-Glucose 6-phosphate (R00959, EC 5.4.2.2). Catalysed by phosphoglucomutase: 106064351; phosphoglucomutase / phosphopentomutase: 106068484.
3. D-Glucose 1-phosphate <=> UDP-glucose. UTP + D-Glucose 1-phosphate <=> Diphosphate + UDP-glucose (R00289, EC 2.7.7.9). Catalysed by UTP--glucose-1-phosphate uridylyltransferase: 106051987.

## GDP-Man biosynthesis, Man => GDP-Man (module M01015, complete in this genome)
1. D-Mannose => D-Mannose 6-phosphate. ATP + D-Mannose <=> ADP + D-Mannose 6-phosphate (R01326, EC 2.7.1.1). Catalysed by hexokinase: 106068567, 106070880.
2. D-Mannose 6-phosphate <=> D-Mannose 1-phosphate (R01818, EC 5.4.2.8). Catalysed by phosphomannomutase: 106061815.
3. D-Mannose 1-phosphate <=> GDP-mannose. GTP + D-Mannose 1-phosphate <=> Diphosphate + GDP-mannose (R00885, EC 2.7.7.13). Catalysed by mannose-1-phosphate guanylyltransferase: 106057273, 106052115.

## UDP-Gal biosynthesis, Gal => UDP-Gal (module M00554, complete in this genome)
1. alpha-D-Galactose => alpha-D-Galactose 1-phosphate. ATP + alpha-D-Galactose <=> ADP + alpha-D-Galactose 1-phosphate (R01092, EC 2.7.1.6). Catalysed by galactokinase: 106071277.
2. alpha-D-Galactose 1-phosphate <=> UDP-alpha-D-galactose. UDP-glucose + alpha-D-Galactose 1-phosphate <=> D-Glucose 1-phosphate + UDP-alpha-D-galactose (R00955, EC 2.7.7.12). Catalysed by UDPglucose--hexose-1-phosphate uridylyltransferase: 106054589.

## GDP-L-Fuc biosynthesis, L-Fuc => GDP-L-Fuc (module M01001, complete in this genome)
1. L-Fucose => L-Fucose 1-phosphate. ATP + L-Fucose <=> ADP + L-Fucose 1-phosphate (R03161, EC 2.7.1.52). Catalysed by fucokinase: 106068288.
2. L-Fucose 1-phosphate <=> GDP-L-fucose. GTP + L-Fucose 1-phosphate <=> Diphosphate + GDP-L-fucose (R01951, EC 2.7.7.30). Catalysed by fucose-1-phosphate guanylyltransferase: 106058818.

## UDP-Xyl/L-Ara biosynthesis, UDP-Glc => UDP-Xyl => UDP-L-Ala (module M00997, partly present)
1. UDP-glucose => UDP-glucuronate. UDP-glucose + H2O + 2 NAD+ <=> UDP-glucuronate + 2 NADH + 2 H+ (R00286, EC 1.1.1.22). Catalysed by UDPglucose 6-dehydrogenase: 106064421.
2. UDP-glucuronate => UDP-D-xylose. UDP-glucuronate <=> UDP-D-xylose + CO2 (R01384, EC 4.1.1.35). Catalysed by UDP-glucuronate decarboxylase: 106078452.
3. UDP-D-xylose <=> UDP-L-arabinose. Reaction R01473. No gene is listed for this step.

## Further reactions
* N-Acetyl-alpha-D-galactosamine 1-phosphate <=> UDP-N-acetyl-D-galactosamine. UTP + N-Acetyl-alpha-D-galactosamine 1-phosphate <=> Diphosphate + UDP-N-acetyl-D-galactosamine (R10183, EC 2.7.7.83). Catalysed by UDP-N-acetylglucosamine/UDP-N-acetylgalactosamine diphosphorylase: 106061083.
* N-Acetyl-D-glucosamine => N-Acetyl-D-glucosamine 6-phosphate. ATP + N-Acetyl-D-glucosamine <=> ADP + N-Acetyl-D-glucosamine 6-phosphate (R01201, EC 2.7.1.59). Catalysed by N-acetylglucosamine kinase: 106059028.
* D-Fructose 6-phosphate <=> D-Mannose 6-phosphate. D-Mannose 6-phosphate <=> D-Fructose 6-phosphate (R00772, EC 5.3.1.8). Catalysed by mannose-6-phosphate isomerase: 106064898.
* UDP-glucose <=> UDP-alpha-D-galactose (R00291, EC 5.1.3.2). Catalysed by UDP-glucose 4-epimerase: 106060270, 106064334.
* D-Glucosamine 6-phosphate => D-Fructose 6-phosphate. D-Glucosamine 6-phosphate + H2O <=> D-Fructose 6-phosphate + Ammonia (R00765, EC 3.5.99.6). Catalysed by glucosamine-6-phosphate deaminase: 106061458.
* UDP-N-acetyl-alpha-D-glucosamine => Chitin. UDP-N-acetyl-alpha-D-glucosamine + Chitin <=> UDP + Chitin (R02335, EC 2.4.1.16). Catalysed by chitin synthase: 106070518, 106072126, 106074221, 106074351, 106064181, 106066639, 106055968.
* Chitin => N-Acetyl-D-glucosamine. Chitin + H2O <=> N-Acetyl-D-glucosamine + Chitin (R01206, EC 3.2.1.14). Catalysed by chitinase: 106056173, 106068186, 106070191, 106060026, 106061217, 106072997, 106073165, 106050323, 106051476, 106074543, 106075430, 106064418, 106065433, 106077516, 106066193, 106078566, 106078640, 106079365, 106079370, 106079374, 106079445, 106079450, 106055539.
* N-Acetyl-D-glucosamine <=> N-Acetyl-D-mannosamine (R01207, EC 5.1.3.8). Catalysed by N-acylglucosamine 2-epimerase: 106080149.
* N-Acetyl-D-glucosamine 6-phosphate => D-Glucosamine 6-phosphate. N-Acetyl-D-glucosamine 6-phosphate + H2O <=> D-Glucosamine 6-phosphate + Acetate (R02059, EC 3.5.1.25). Catalysed by N-acetylglucosamine-6-phosphate deacetylase: 106051203.
* D-Glucosamine => D-Glucosamine 6-phosphate. ATP + D-Glucosamine <=> ADP + D-Glucosamine 6-phosphate (R01961, EC 2.7.1.1). Catalysed by hexokinase: 106068567, 106070880.
* Chitosan => D-Glucosaminide. Chitosan + H2O <=> D-Glucosaminide + Chitosan (R02833, EC 3.2.1.132). Catalysed by chitosanase: 106060432, 106073034.
* Chitin => Chitobiose. Chitin + H2O <=> Chitobiose + Chitin (R02334, EC 3.2.1.14). Catalysed by chitinase: 106056173, 106068186, 106070191, 106060026, 106061217, 106072997, 106073165, 106050323, 106051476, 106074543, 106075430, 106064418, 106065433, 106077516, 106066193, 106078566, 106078640, 106079365, 106079370, 106079374, 106079445, 106079450, 106055539.
* Chitobiose => N-Acetyl-D-glucosamine. Chitobiose + H2O <=> 2 N-Acetyl-D-glucosamine (R00022, EC 3.2.1.52). Catalysed by hexosaminidase: 106069853, 106061658, 106062637, 106064615, 106078619, 106078626, 106078628, 106055839, 106055840.
* alpha-D-Glucose 6-phosphate <=> beta-D-Fructose 6-phosphate (R02740, EC 5.3.1.9). Catalysed by glucose-6-phosphate isomerase: 106063350.
* alpha-D-Glucose 6-phosphate <=> D-Fructose 6-phosphate (R13199, EC 5.3.1.9). Catalysed by glucose-6-phosphate isomerase: 106063350.
* GDP-L-fucose <=> GDP-4-dehydro-6-deoxy-D-mannose. GDP-L-fucose + NADP+ <=> GDP-4-dehydro-6-deoxy-D-mannose + NADPH + H+ (R05692, EC 1.1.1.271). Catalysed by GDP-L-fucose synthase: 106076704.
* D-Fructose => D-Fructose 6-phosphate. ATP + D-Fructose <=> ADP + D-Fructose 6-phosphate (R00760, EC 2.7.1.1). Catalysed by hexokinase: 106068567, 106070880.
* N-Acetyl-D-galactosamine => N-Acetyl-alpha-D-galactosamine 1-phosphate. N-Acetyl-D-galactosamine + ATP <=> N-Acetyl-alpha-D-galactosamine 1-phosphate + ADP (R08967, EC 2.7.1.157). Catalysed by N-acetylgalactosamine kinase: 106065030.

## Other genes on the map
* 106066007: N-acetylneuraminate lyase-like [K01639; EC 4.1.3.3]
* 106052099: NADH-cytochrome b5 reductase 3-like isoform X1 [K00326; EC 1.6.2.2]
* 106053384: cytochrome b5 reductase 4-like isoform X1 [K00326; EC 1.6.2.2]
* 106056897: GDP-mannose 4,6 dehydratase-like isoform X1 [K01711; EC 4.2.1.47]

## Compounds on the reference map, across all species
UDP-glucose; D-Glucose; UDP-N-acetyl-alpha-D-glucosamine; UDP-alpha-D-galactose; D-Fructose 6-phosphate; D-Fructose; GDP-mannose; D-Glucose 1-phosphate; CMP-N-acetylneuraminate; N-Acetyl-D-glucosamine; D-Mannose; UDP-glucuronate; D-Xylose; UDP-D-xylose; D-Glucuronate; UDP-N-acetyl-D-galactosamine; D-Arabinose; L-Arabinose; alpha-D-Glucose; N-Acetylneuraminate; D-Mannose 6-phosphate; GDP-L-fucose; D-Glucosamine; D-Galacturonate; D-Glucosamine 6-phosphate; N-Acetyl-D-glucosamine 6-phosphate; GDP-glucose; alpha-D-Galactose 1-phosphate; Chitin; ADP-glucose; CDP-glucose; UDP-D-galacturonate; D-Mannose 1-phosphate; N-Acetyl-D-mannosamine; alpha-D-Glucose 6-phosphate; Pectin; Chitosan; UDP-L-arabinose; GDP-D-mannuronate; alpha-D-Galactose; Ferricytochrome b5; Ferrocytochrome b5; L-Fucose; UDP-N-acetylmuramate; N-Acetyl-D-galactosamine; UDP-N-acetyl-D-mannosamine; CDP-4-dehydro-6-deoxy-D-glucose; GDP-4-dehydro-6-deoxy-D-mannose; UDP-apiose; Chitobiose; CDP-abequose; UDP-L-rhamnose; GDP-L-galactose; 1,4-beta-D-Xylan; Arabinan; N-Acetylmuramate; GDP-6-deoxy-D-talose; L-Fucose 1-phosphate; GDP-6-deoxy-D-mannose; N-Glycoloyl-neuraminate; CDP-3,6-dideoxy-D-glucose; CDP-3,6-dideoxy-D-mannose; CMP-N-glycoloylneuraminate; UDP-alpha-D-galactofuranose; beta-L-Arabinose 1-phosphate; 1-Phospho-alpha-D-galacturonate; UDP-4-dehydro-6-deoxy-D-glucose; N-Acetyl-D-mannosamine 6-phosphate; CDP-4-dehydro-3,6-dideoxy-D-glucose; N-Acetyl-alpha-D-glucosamine 1-phosphate; UDP-N-acetyl-2-amino-2-deoxy-D-glucuronate; UDP-2-acetamido-4-dehydro-2,6-dideoxyglucose; UDP-2-acetamido-4-amino-2,4,6-trideoxy-alpha-D-glucose; UDP-N-acetyl-3-(1-carboxyvinyl)-D-glucosamine; D-Glucuronate 1-phosphate; D-Glucosaminide; alpha-D-Glucosamine 1-phosphate; UDP-N-acetyl-D-mannosaminouronate; N-Acetylneuraminate 9-phosphate; D-Galactosamine 6-phosphate; UDP-6-sulfoquinovose; UDP-N-acetyl-D-galactosaminuronic acid; GDP-L-gulose; UDP-L-Ara4N; UDP-L-Ara4FN; UDP-L-Ara4O; Undecaprenyl phosphate alpha-L-Ara4FN; Undecaprenyl phosphate alpha-L-Ara4N; alpha-D-Arabinopyranose 1-phosphate; N-Acetylmuramic acid 6-phosphate; GDP-D-arabinopyranose; CDP-4-dehydro-3,6-dideoxy-D-glucose epimer; CDP-ascarylose; UDP-4-keto-rhamnose; N-Acetyl-alpha-D-galactosamine 1-phosphate; UDP-L-arabinofuranose; UDP-2,3-diacetamido-2,3-dideoxy-alpha-D-glucuronate; UDP-2,3-diacetamido-2,3-dideoxy-alpha-D-mannuronate; 1,6-Anhydro-N-acetyl-beta-muramate; UDP-2-acetamido-2,6-dideoxy-beta-L-arabino-hexos-4-ulose; UDP-4-amino-4,6-dideoxy-N-acetyl-beta-L-altrosamine; UDP-2,4-bis(acetamido)-2,4,6-trideoxy-beta-L-altropyranose; 2,4-Bis(acetamido)-2,4,6-trideoxy-beta-L-altropyranose; Pseudaminic acid; CMP-pseudaminic acid; UDP-N,N'-diacetylbacillosamine; UDP-2-acetamido-3-amino-2,3-dideoxy-alpha-D-glucuronate; UDP-2-acetamido-2-deoxy-alpha-D-ribo-hex-3-uluronate; N,N'-Diacetyllegionaminate; CMP-N,N'-diacetyllegionaminate; 2,4-Diacetamido-2,4,6-trideoxy-D-mannopyranose; GDP-4-amino-4,6-dideoxy-alpha-D-mannose; GDP-4-acetamido-4,6-dideoxy-alpha-D-mannose; 3-Deoxy-D-glycero-D-galacto-non-2-ulopyranosonate; N-Acetylmuramic acid alpha-1-phosphate; 3-Deoxy-D-glycero-D-galacto-non-2-ulopyranosonate 9-phosphate; CMP-3-deoxy-D-glycero-D-galacto-non-2-ulopyranosonate; alpha-D-Galactosamine 1-phosphate

## Modules complete in this genome
* UDP-Glc biosynthesis, Glc => UDP-Glc (M00549)
* UDP-Gal biosynthesis, Gal => UDP-Gal (M00554)
* UDP-GlcNAc biosynthesis, eukaryotes, Fru-6P => UDP-GlcNAc (M00892)
* UDP-GlcNAc biosynthesis, GlcNAc => UDP-GlcNAc (M01003)
* GDP-Man biosynthesis, Man => GDP-Man (M01015)
* GDP-L-Fuc biosynthesis, L-Fuc => GDP-L-Fuc (M01001)
* GDP-Man biosynthesis, Fru-6P => GDP-Man (M01000)

## Related pathways
* Glycolysis / Gluconeogenesis; Pentose and glucuronate interconversions; Fructose and mannose metabolism; Galactose metabolism; Ascorbate and aldarate metabolism; Starch and sucrose metabolism; N-Glycan biosynthesis
